# Amino sugar and nucleotide sugar metabolism - Acidobacterium capsulatum
KEGG pathway aca00520
Organism: Acidobacterium capsulatum (Prokaryotes > Bacteria > Acidobacteriota > Acidobacterium)
Genes are placed on KEGG's reference pathway by orthology. The organism may not use every step.
Class: Metabolism > Glycan biosynthesis and metabolism

## UDP-MurNAc biosynthesis, Fru-6P => UDP-MurNAc (module M00995, complete in this genome)
Step 1: D-Fructose 6-phosphate => D-Glucosamine 6-phosphate. L-Glutamine + D-Fructose 6-phosphate <=> L-Glutamate + D-Glucosamine 6-phosphate (R00768, EC 2.6.1.16). Catalysed by glutamine---fructose-6-phosphate transaminase (isomerizing): ACP_0028, glmS (ACP_1497).
Step 2: D-Glucosamine 6-phosphate <=> alpha-D-Glucosamine 1-phosphate. alpha-D-Glucosamine 1-phosphate <=> D-Glucosamine 6-phosphate (R02060, EC 5.4.2.10). Catalysed by phosphoglucosamine mutase: glmM (ACP_1737).
Step 3: alpha-D-Glucosamine 1-phosphate => N-Acetyl-alpha-D-glucosamine 1-phosphate. Acetyl-CoA + alpha-D-Glucosamine 1-phosphate <=> CoA + N-Acetyl-alpha-D-glucosamine 1-phosphate (R05332, EC 2.3.1.157). Catalysed by bifunctional UDP-N-acetylglucosamine pyrophosphorylase / glucosamine-1-phosphate N-acetyltransferase: glmU (ACP_1049).
Step 4: N-Acetyl-alpha-D-glucosamine 1-phosphate => UDP-N-acetyl-alpha-D-glucosamine. UTP + N-Acetyl-alpha-D-glucosamine 1-phosphate <=> Diphosphate + UDP-N-acetyl-alpha-D-glucosamine (R00416, EC 2.7.7.23). Catalysed by bifunctional UDP-N-acetylglucosamine pyrophosphorylase / glucosamine-1-phosphate N-acetyltransferase: glmU.
Step 5: UDP-N-acetyl-alpha-D-glucosamine => UDP-N-acetyl-3-(1-carboxyvinyl)-D-glucosamine. Phosphoenolpyruvate + UDP-N-acetyl-alpha-D-glucosamine <=> UDP-N-acetyl-3-(1-carboxyvinyl)-D-glucosamine + Orthophosphate (R00660, EC 2.5.1.7). Catalysed by UDP-N-acetylglucosamine 1-carboxyvinyltransferase: murA (ACP_0153).
Step 6: UDP-N-acetyl-3-(1-carboxyvinyl)-D-glucosamine => UDP-N-acetylmuramate. UDP-N-acetylmuramate + NAD+ <=> UDP-N-acetyl-3-(1-carboxyvinyl)-D-glucosamine + NADH + H+ (R03191, EC 1.3.1.98). Catalysed by UDP-N-acetylmuramate dehydrogenase: murB (ACP_0343). Alternatively: UDP-N-acetylmuramate + NADP+ <=> UDP-N-acetyl-3-(1-carboxyvinyl)-D-glucosamine + NADPH + H+ (R03192, EC 1.3.1.98). Catalysed by UDP-N-acetylmuramate dehydrogenase: murB.

## UDP-Gal biosynthesis, Gal => UDP-Gal (module M00554, complete in this genome)
Step 1: alpha-D-Galactose => alpha-D-Galactose 1-phosphate. ATP + alpha-D-Galactose <=> ADP + alpha-D-Galactose 1-phosphate (R01092, EC 2.7.1.6). Catalysed by galactokinase: galK (ACP_2294).
Step 2: alpha-D-Galactose 1-phosphate <=> UDP-alpha-D-galactose. UDP-glucose + alpha-D-Galactose 1-phosphate <=> D-Glucose 1-phosphate + UDP-alpha-D-galactose (R00955, EC 2.7.7.12). Catalysed by UDPglucose--hexose-1-phosphate uridylyltransferase: galT (ACP_0064).

## UDP-Galf biosynthesis, UDP-Glc => UDP-Galf (module M01004, complete in this genome)
Step 1: UDP-glucose <=> UDP-alpha-D-galactose (R00291, EC 5.1.3.2). Catalysed by UDP-glucose 4-epimerase: ACP_0829, galE (ACP_3478).
Step 2: UDP-alpha-D-galactose <=> UDP-alpha-D-galactofuranose (R00505, EC 5.4.99.9). Catalysed by UDP-galactopyranose mutase: glf (ACP_0182).

## UDP-Glc biosynthesis, Glc => UDP-Glc (module M00549, partly present)
Step 1: alpha-D-Glucose => alpha-D-Glucose 6-phosphate. ATP + alpha-D-Glucose <=> ADP + alpha-D-Glucose 6-phosphate (R01786, EC 2.7.1.2). Catalysed by glucokinase: glk (ACP_2282), ACP_2379; glucokinase: glcK (ACP_0788). Alternatively: Polyphosphate + alpha-D-Glucose <=> Polyphosphate + alpha-D-Glucose 6-phosphate (R02189, EC 2.7.1.63). Catalysed by polyphosphate glucokinase: ACP_0683.
Step 2: alpha-D-Glucose 6-phosphate <=> D-Glucose 1-phosphate. Reaction R00959. No gene is listed for this step.
Step 3: D-Glucose 1-phosphate <=> UDP-glucose. UTP + D-Glucose 1-phosphate <=> Diphosphate + UDP-glucose (R00289, EC 2.7.7.9). Catalysed by UTP--glucose-1-phosphate uridylyltransferase: galU (ACP_2079).

## UDP-MurNAc biosynthesis, anhMurNAc => UDP-MurNAc (module M00996, partly present)
Step 1: 1,6-Anhydro-N-acetyl-beta-muramate => N-Acetylmuramic acid 6-phosphate. ATP + 1,6-Anhydro-N-acetyl-beta-muramate + H2O <=> ADP + N-Acetylmuramic acid 6-phosphate (R12755, EC 2.7.1.170). Catalysed by anhydro-N-acetylmuramic acid kinase: ACP_0718.
Step 2: N-Acetylmuramic acid 6-phosphate => N-Acetylmuramate. Reaction R11785. No gene is listed for this step.
Step 3: N-Acetylmuramate => N-Acetylmuramic acid alpha-1-phosphate. Reaction R11024. No gene is listed for this step.
Step 4: N-Acetylmuramic acid alpha-1-phosphate => UDP-N-acetylmuramate. N-Acetylmuramic acid alpha-1-phosphate + UTP <=> UDP-N-acetylmuramate + Diphosphate (R11025, EC 2.7.7.99). Catalysed by N-acetyl-alpha-D-muramate 1-phosphate uridylyltransferase: ACP_0828.

## GDP-Man biosynthesis, Fru-6P => GDP-Man (module M01000, partly present)
Step 1: D-Fructose 6-phosphate <=> D-Mannose 6-phosphate. D-Mannose 6-phosphate <=> D-Fructose 6-phosphate (R00772, EC 5.3.1.8). Catalysed by mannose-6-phosphate isomerase: ACP_1040.
Step 2: D-Mannose 6-phosphate <=> D-Mannose 1-phosphate. Reaction R01818. No gene is listed for this step.
Step 3: D-Mannose 1-phosphate <=> GDP-mannose. GTP + D-Mannose 1-phosphate <=> Diphosphate + GDP-mannose (R00885, EC 2.7.7.13). Catalysed by mannose-1-phosphate guanylyltransferase: ACP_1039.

## Further reactions
UDP-glucose => UDP-glucuronate. UDP-glucose + H2O + 2 NAD+ <=> UDP-glucuronate + 2 NADH + 2 H+ (R00286, EC 1.1.1.22). Catalysed by UDPglucose 6-dehydrogenase: tuaD (ACP_0750).
Chitin => N-Acetyl-D-glucosamine. Chitin + H2O <=> N-Acetyl-D-glucosamine + Chitin (R01206, EC 3.2.1.14). Catalysed by chitinase: chiA (ACP_0037), ACP_0038.
N-Acetyl-D-glucosamine 6-phosphate => D-Glucosamine 6-phosphate. N-Acetyl-D-glucosamine 6-phosphate + H2O <=> D-Glucosamine 6-phosphate + Acetate (R02059, EC 3.5.1.25). Catalysed by N-acetylglucosamine-6-phosphate deacetylase: nagA (ACP_1119).
D-Glucosaminide => D-Glucosamine. D-Glucosamine + D-Glucosaminide <=> D-Glucosaminide + H2O (R01966, EC 3.2.1.165). Catalysed by exo-1,4-beta-D-glucosaminidase: ACP_1263.
Chitin => Chitobiose. Chitin + H2O <=> Chitobiose + Chitin (R02334, EC 3.2.1.14). Catalysed by chitinase: chiA, ACP_0038.
Chitobiose => N-Acetyl-D-glucosamine. Chitobiose + H2O <=> 2 N-Acetyl-D-glucosamine (R00022, EC 3.2.1.52). Catalysed by beta-N-acetylhexosaminidase: ACP_0717; hexosaminidase: ACP_0029, ACP_0036.
N-Acetylmuramic acid 6-phosphate <=> N-Acetyl-D-glucosamine 6-phosphate. (R)-Lactate + N-Acetyl-D-glucosamine 6-phosphate <=> N-Acetylmuramic acid 6-phosphate + H2O (R08555, EC 4.2.1.126). Catalysed by N-acetylmuramic acid 6-phosphate etherase: ACP_0155, ACP_1386.
alpha-D-Glucose 6-phosphate <=> beta-D-Fructose 6-phosphate (R02740, EC 5.3.1.9). Catalysed by glucose-6-phosphate isomerase: pgi (ACP_1037).
alpha-D-Glucose 6-phosphate <=> D-Fructose 6-phosphate (R13199, EC 5.3.1.9). Catalysed by glucose-6-phosphate isomerase: pgi.
D-Glucose 1-phosphate <=> ADP-glucose. ATP + D-Glucose 1-phosphate <=> Diphosphate + ADP-glucose (R00948, EC 2.7.7.27). Catalysed by glucose-1-phosphate adenylyltransferase: glgC (ACP_1894).
D-Glucose 1-phosphate <=> CDP-glucose. CTP + D-Glucose 1-phosphate <=> Diphosphate + CDP-glucose (R00956, EC 2.7.7.33). Catalysed by glucose-1-phosphate cytidylyltransferase: rfbF (ACP_0580).
D-Glucose 1-phosphate => dTDP-glucose. dTTP + D-Glucose 1-phosphate <=> Diphosphate + dTDP-glucose (R02328, EC 2.7.7.24). Catalysed by glucose-1-phosphate thymidylyltransferase: rfbA (ACP_1869).
UDP-glucose => UDP-6-sulfoquinovose. UDP-glucose + Sulfite <=> UDP-6-sulfoquinovose + H2O (R05775, EC 3.13.1.1). Catalysed by UDP-sulfoquinovose synthase: ACP_1361.
1,4-beta-D-Xylan => D-Xylose. D-Xylose + 1,4-beta-D-Xylan <=> 1,4-beta-D-Xylan + H2O (R01433, EC 3.2.1.37). Catalysed by xylan 1,4-beta-xylosidase: xynB (ACP_0908), ACP_1578, ACP_3430.
UDP-L-arabinose <=> UDP-L-arabinofuranose (R09009, EC 5.4.99.9). Catalysed by UDP-galactopyranose mutase: glf.
Arabinan => L-Arabinose. Arabinan + H2O <=> Arabinan + L-Arabinose (R01762, EC 3.2.1.55). Catalysed by alpha-L-arabinofuranosidase: ACP_0015, ACP_1143, ACP_2793.
GDP-mannose <=> GDP-L-galactose (R00889, EC 5.1.3.18). Catalysed by GDP-D-mannose 3', 5'-epimerase: ACP_0749.
GDP-mannose <=> GDP-L-gulose (R07672, EC 5.1.3.18). Catalysed by GDP-D-mannose 3', 5'-epimerase: ACP_0749.
D-Fructose => D-Fructose 6-phosphate. ATP + D-Fructose <=> ADP + D-Fructose 6-phosphate (R00760, EC 2.7.1.4). Catalysed by fructokinase: cscK (ACP_0021), ACP_3076.

## Modules complete in this genome
UDP-Gal biosynthesis, Gal => UDP-Gal (M00554)
UDP-GlcNAc biosynthesis, prokaryotes, Fru-6P => UDP-GlcNAc (M00909)
UDP-MurNAc biosynthesis, Fru-6P => UDP-MurNAc (M00995)
UDP-Galf biosynthesis, UDP-Glc => UDP-Galf (M01004)
